# Protein export - Cajanus cajan (pigeon pea)
KEGG pathway ccaj03060
Organism: Cajanus cajan (pigeon pea) (Eukaryotes > Plants > Eudicots > Pea family)
Derived from the reference map by orthology, which does not show that the pathway is active here.
Class: Genetic Information Processing > Folding, sorting and degradation

## Genes
- 109789094: mitochondrial inner membrane protein OXA1 [K03217]
- ALB4 (109798242): ALBINO3-like protein 1, chloroplastic [K03217]
- ALB3 (109798714): inner membrane protein PPF-1, chloroplastic [K03217]
- 109805156: mitochondrial inner membrane protein OXA1 [K03217]
- 109812446: mitochondrial inner membrane protein OXA1 isoform X1 [K03217]
- SECA2 (109795976): protein translocase subunit SECA2, chloroplastic [K03070; EC 7.4.2.8]
- AGY1 (109807798): protein translocase subunit SecA, chloroplastic [K03070; EC 7.4.2.8]
- CPSRP54 (109797367): signal recognition particle 54 kDa protein, chloroplastic [K03106; EC 3.6.5.4]
- 109807961: signal recognition particle 54 kDa protein 2 [K03106; EC 3.6.5.4]
- 109817386: signal recognition particle 54 kDa protein 2 [K03106; EC 3.6.5.4]
- CPFTSY (109806225): cell division protein FtsY homolog, chloroplastic [K03110]
- 109788478: protein transport protein Sec61 subunit alpha [K10956]
- SCY1 (109788866): preprotein translocase subunit SECY, chloroplastic isoform X1 [K10956]
- 109811935: protein transport protein Sec61 subunit alpha [K10956]
- 109790799: protein transport protein Sec61 subunit beta [K09481]
- 109819049: protein transport protein Sec61 subunit beta [K09481]
- 109804224: protein transport protein Sec61 subunit gamma [K07342]
- 109807272: protein transport protein Sec61 subunit gamma [K07342]
- 109800415: uncharacterized protein LOC109800415 isoform X1 [K12275]
- 109788780: dnaJ protein ERDJ2A [K09540]
- 109818463: luminal-binding protein 4 [K09490; EC 5.6.1.10]
- 109818465: luminal-binding protein [K09490; EC 5.6.1.10]
- 109813561: signal recognition particle 9 kDa protein [K03109]
- 109814293: signal recognition particle 9 kDa protein [K03109]
- 109798884: signal recognition particle 14 kDa protein [K03104]
- 109810673: signal recognition particle subunit SRP72 [K03108]
- 109813704: signal recognition particle subunit SRP68 [K03107]
- 109800684: signal recognition particle 19 kDa protein [K03105]
- 109800685: signal recognition particle subunit SEC65 isoform X1 [K03105]
- 109804922: signal recognition particle receptor subunit alpha homolog [K13431]
- 109805195: signal recognition particle receptor subunit alpha [K13431]
- 109799823: signal recognition particle receptor subunit beta [K12272]
- 109797614: ATPase ARSA2 [K01551; EC 7.3.2.7, 7.3.-.-]
- 109810645: ATPase ARSA1 [K01551; EC 7.3.2.7, 7.3.-.-]
- 109807469: Golgi to ER traffic protein 4 homolog [K23387]
- 109809649: ubiquitin-like domain-containing protein CIP73 [K23390]
- 109804531: uncharacterized protein LOC109804531 [K16365]
- TPR8 (109816061): small glutamine-rich tetratricopeptide repeat-containing protein 2 [K16365]
- 109794313: uncharacterized protein LOC109794313 [K22384]
- 109811875: transmembrane protein 208 homolog [K27164]
- 109797756: sec-independent protein translocase protein TATA, chloroplastic [K03116]
- APG2 (109818263): sec-independent protein translocase protein TATC, chloroplastic isoform X1 [K03118]
- 109796692: chloroplast processing peptidase [K03100; EC 3.4.21.89]
- 109802087: thylakoidal processing peptidase 1, chloroplastic [K03100; EC 3.4.21.89]
- 109803413: chloroplast processing peptidase [K03100; EC 3.4.21.89]
- 109798202: probable signal peptidase complex subunit 1 [K12946; EC 3.4.-.-]
- 109810707: probable signal peptidase complex subunit 1 [K12946; EC 3.4.-.-]
- 109813877: probable signal peptidase complex subunit 2 [K12947; EC 3.4.-.-]
- 109790150: signal peptidase complex subunit 3B [K12948; EC 3.4.-.-]
- 109794725: signal peptidase complex subunit 3B [K12948; EC 3.4.-.-]
- 109796230: signal peptidase complex subunit 3B [K12948; EC 3.4.-.-]
- 109796979: signal peptidase complex subunit 3B [K12948; EC 3.4.-.-]
- 109797895: signal peptidase complex catalytic subunit SEC11A isoform X1 [K13280; EC 3.4.21.89]
- 109805398: signal peptidase complex catalytic subunit SEC11A [K13280; EC 3.4.21.89]
- 109790219: mitochondrial inner membrane protease subunit 1 [K09647; EC 3.4.21.-]
- 109790930: mitochondrial inner membrane protease subunit 1 [K09647; EC 3.4.21.-]
- 109790932: mitochondrial inner membrane protease subunit 1 [K09647; EC 3.4.21.-]
- 109790933: mitochondrial inner membrane protease subunit 1 [K09647; EC 3.4.21.-]
- 109802315: mitochondrial inner membrane protease subunit 2 [K09648; EC 3.4.21.-]
